cis-vaccenate biosynthesis

Organism: Salvia miltiorrhiza Bunge
Source: RedsageCyc enzyme list, placed on PMN pathways by enzyme name (computationally predicted pathway/genome database)

Steps:
1. a palmitoleoyl-[acp] + a malonyl-[acp] + H+ => an (11Z)-3-oxooctadec-11-enoyl-[acp] + CO2 + a soluble [acyl-carrier protein] (EC 2.3.1.179; 2.3.1.179-RXN)
   enzyme: 3-oxo-cis-vaccenoyl-[acp] synthase, encoded by SMIL_00002119, SMIL_00007495, SMIL_00019859
2. an (11Z)-3-oxooctadec-11-enoyl-[acp] + NADPH + H+ => a (3R,11Z)-3-hydroxyoctadec-11-enoyl-[acp] + NADP+ (EC 1.1.1.100; RXN-9556)
   no enzyme is linked to this step in the database
3. a (3R,11Z)-3-hydroxyoctadec-11-enoyl-[acp] => a (2E,11Z)-octadeca-2,11-dienoyl-[acp] + H2O (EC 4.2.1.59; RXN-9557)
   no enzyme is linked to this step in the database
4. a (2E,11Z)-octadeca-2,11-dienoyl-[acp] + NADH + H+ => a cis-vaccenoyl-[acp] + NAD+ (EC 1.3.1.9; RXN-9558)
   no enzyme is linked to this step in the database
5. a cis-vaccenoyl-[acp] + H2O => cis-vaccenate + a soluble [acyl-carrier protein] + H+ (EC 3.1.2.14; RXN-9555; location: periplasm (sensu Gram-negative Bacteria), cytosol)
   no enzyme is linked to this step in the database

Genes (3): SMIL_00002119, SMIL_00007495, SMIL_00019859

Identifier: PWY-5973
Synonyms: cis vaccenic acid acid biosynthesis
Pathway class: Unsaturated Fatty Acid Biosynthesis
Linked pathways: a palmitoleoyl-[acp] -> palmitoleate biosynthesis I (from (5Z)-dodec-5-enoate); a cis-vaccenoyl-[acp] -> CDP-diacylglycerol biosynthesis II
Evidence in the reference record: experimental

Summary (from the reference record of this pathway):
The only unsaturated fatty acids found in Escherichia coli, palmitoleate and cis-vaccenate, comprise about one-half the fatty acid content of the organism. The proportion of unsaturated fatty acids is known to increase in Escherichia coli with lower growth temperature, a phenomenon found in most organisms that provides a mechanism for adjusting the lipid phase transition of the membrane phospholipids to differing temperatures. β-ketoacyl-ACP synthase II is the only enzyme that can catalyze the conversion of palmitoleate to cis-vaccenate, and is believed to play a major role in the thermal regulation of fatty acid composition of the membrane phospholipids of Escherichia coli [PMID 6988423]. β-ketoacyl-ACP synthase II is one of three β-ketoacyl-ACP synthases (KAS) in Escherichia coli: β-ketoacyl-ACP synthase I, β-ketoacyl-ACP synthase II and β-ketoacyl-ACP synthase III, encoded by fabB, fabF and fabH, respectively. It has been shown that β-ketoacyl-ACP synthase II is more active at low temperatures (relative to the overall rate of fatty acid synthesis) than at high temperatures [PMID 7002930]. This relative increase results in the production of cis-vaccenate rather than palmitoleate. Furthermore, because the former (but not the later) can be incorporated into both positions of sn-glycerol 3-phosphate, the synthesis of diunsaturated phospholipids occurs and the thermotrophic phase transition of the membrane phospholipids is lowered [PMID 6988423]. Some plant species such as Asclepias syriaca and Dolichandra unguis-cati (Doxantha unguis-cati L.) produce relatively high levels of palmitoleate and cis-vaccenate in their seed oils. The plastidal synthesis of cis-vaccenate from palmitoleate via KASII is thought to be similar to that of the Escherichia coli pathway (in [PMID 20943853]). KAS II enzymes (EC 2.3.1.179) have been characterized in Brassica napus [PMID 11442062] and Spinacia oleracea [PMID 6756317], and a NADH-dependent enoyl-ACP reductase (EC 1.3.1.9) has been characterized in these and several other plant species [PMID 6756317, 1912503, 7075600, 7125663].
